Organism: Anaerovibrio slackiae. Proteins placed by automatic annotation (unreviewed entries).

Sub-pathway: D-glyceraldehyde 3-phosphate and glycerone phosphate from D-tagatose 6-phosphate
Step 1 of 2: tagatose-6-phosphate kinase (EC 2.7.1.144). Genes: FYJ84_01260 (A0A6I2UCP1), pfkB (FYJ84_12080, A0A6I2ULU9)
  D-tagatofuranose 6-phosphate + ATP = D-tagatofuranose 1,6-bisphosphate + ADP + H(+) [RHEA:12420]

Pathway: D-tagatose 6-phosphate degradation (carbohydrate metabolism) in Anaerovibrio slackiae.
